UMP biosynthesis via de novo pathway in Fusarium mexicanum

Class: Pyrimidine metabolism. Proteins placed by automatic annotation (unreviewed entries).

Sub-pathway: (S)-dihydroorotate from bicarbonate
Step 2 of 3: aspartate carbamoyltransferase (EC 2.1.3.2); carbamoyl-phosphate synthase (glutamine-hydrolyzing) (EC 6.3.5.5); carbamoyl-phosphate synthase (ammonia) (EC 6.3.4.16); glutaminase (EC 3.5.1.2). Genes: FMEXI_8483 (A0A8H5IN24)
  carbamoyl phosphate + L-aspartate = N-carbamoyl-L-aspartate + phosphate + H(+) [RHEA:20013]
  hydrogencarbonate + L-glutamine + 2 ATP + H2O = carbamoyl phosphate + L-glutamate + 2 ADP + phosphate + 2 H(+) [RHEA:18633]
  hydrogencarbonate + NH4(+) + 2 ATP = carbamoyl phosphate + 2 ADP + phosphate + 2 H(+) [RHEA:18029]
  L-glutamine + H2O = L-glutamate + NH4(+) [RHEA:15889]

Sub-pathway: UMP from orotate
Step 1 of 2: orotate phosphoribosyltransferase (EC 2.4.2.10). Genes: FMEXI_14042 (A0A8H5I8D5)
  orotidine 5'-phosphate + diphosphate = orotate + 5-phospho-alpha-D-ribose 1-diphosphate [RHEA:10380]

Not placed at a step:
Member: dihydroorotate oxidase (fumarate) (EC 1.3.98.1). Genes: FMEXI_1110 (A0A8H5JLY2)
  (S)-dihydroorotate + fumarate = orotate + succinate [RHEA:30059]
Other members. Genes: FMEXI_2890 (A0A8H5JCK7), FMEXI_3810 (A0A8H5N352)
